A KEGG organism pathway
Organism: Shewanella inventionis (Prokaryotes > Bacteria > other Gammaproteobacteria > Shewanella)
The steps and any description are KEGG's general ones. This genome's genes are matched to them by orthology.

## Reactions
  1-Hydroxymethylnaphthalene => 1-Naphthaldehyde. 1-Hydroxymethylnaphthalene + NAD+ <=> 1-Naphthaldehyde + NADH + H+ (R06917, EC 1.1.1.1). Catalysed by S-(hydroxymethyl)glutathione dehydrogenase / alcohol dehydrogenase: K8B83_02145; acetaldehyde dehydrogenase / alcohol dehydrogenase: adhE (K8B83_11960); alcohol dehydrogenase: yiaY (K8B83_17245).
  (2-Naphthyl)methanol => 2-Naphthaldehyde. (2-Naphthyl)methanol + NAD+ <=> 2-Naphthaldehyde + NADH + H+ (R06927, EC 1.1.1.1). Catalysed by S-(hydroxymethyl)glutathione dehydrogenase / alcohol dehydrogenase: K8B83_02145; acetaldehyde dehydrogenase / alcohol dehydrogenase: adhE; alcohol dehydrogenase: yiaY.

The pathway described above: Naphthalene degradation - Shewanella inventionis
KEGG pathway sinv00626
Class: Metabolism > Xenobiotics biodegradation and metabolism
